A KEGG organism pathway
Organism: Brucella suis 1330 (Prokaryotes > Bacteria > Alphaproteobacteria > Brucella)
Projected from a reference pathway through KEGG orthologs, so not all of it need apply to this organism.

Interactions and regulation (reference wiring, genes placed by orthology)
  Key: -> activation, -| inhibition, => induced expression, =| repressed expression, --- binding, -+- dissociation, ..> indirect effect, -/- lost interaction, ... state change.
  Sulfate/Thiosulfate is linked to the complex of BR0110 [cysA] + cysW-1/cysW-2 + BR0108 [cysU]/BR1329 [cysU] + BR1330 [cysP] (relation type not given)
  Orthophosphate is linked to the complex of pstB + BR2140 [pstA] + pstC + BR2138 [pstS] (relation type not given)
  Alkanesulfonate is linked to the complex of BRA0286 [ssuB]/BRA1187 [ssuB] + BRA0285 [ssuC]/BRA1188 [ssuC] + BRA0284 [ssuA]/BRA1186 [ssuA] (relation type not given)
  4-Amino-5-hydroxymethyl-2-methylpyrimidine/N-Formyl-4-amino-5-aminomethyl-2-methylpyrimidine is linked to the complex of BR0211 [thiX] + BR0213 [thiY] (relation type not given)
  Thiamine is linked to the complex of BR1759 [thiQ] + thiP + thiB (relation type not given)
  Fe3+ is linked to the complex of BRA0701 [afuC]/BRA0718 [afuC] + BRA0699 [afuB]/BRA0719 [afuB] + BRA0700 [afuA]/BRA0720 [afuA] (relation type not given)
  Molybdate is linked to the complex of modC + modB + modA (relation type not given)
  L-Cystine is linked to the complex of BRA0684 [tcyC] + BRA0683 [tcyB] + fliY (relation type not given)
  L-Amino acid is linked to the complex of BR0745 [aapP]/BR1959 [aapP] + BR0744 [aapM] + BR0743 [aapQ] + BR0741 [aapJ]/BRA0948 [aapJ] (relation type not given)
  Mannopine is linked to the complex of BRA1105 [attB] + BRA1106 [attA2] (relation type not given)
  Putrescine is linked to the complex of BR1609 [potI] + BR1611 [potG] + BR1612 [potF] + BR1610 [potH] (relation type not given)
  Maltose/Maltodextrin is linked to BRA0307 [malK] group (BRA0307 [malK], BRA0521 [malK], BR0238 [msmX], BRA0745 [msmX], BRA1183 [msmX]) (relation type not given)
  Betaine/Choline/L-Proline is linked to the complex of BR1581 [proV]/BRA0740 [proV] + BR1580 [proW]/BRA0739 [proW] + BR1579 [proX]/BRA0738 [proX] (relation type not given)
  Betaine/Choline/L-Proline is linked to the complex of BR0223 [opuA] + BR0222 [opuBD]/BR0224 [opuBD] + BR0225 [opuC] (relation type not given)
  Galactose oligosaccharide/Cyclomaltodextrin/Maltodextrin is linked to BRA0307 [malK] group (relation type not given)
  L-Valine/L-Leucine/L-Isoleucine is linked to the complex of BRA0028 [livF] group (BRA0028 [livF], BRA0395 [livF], BRA0652 [livF], BRA0955 [livF], BRA1176 [livF], BRA1197 [livF]) + BRA1175 [livG] group (BRA1175 [livG], BR1789 [livG], BRA0027 [livG], BRA0651 [livG], BRA0954 [livG], BRA1196 [livG]) + BR1790 [livM] group (BR1790 [livM], BRA0026 [livM], BRA0650 [livM], BRA0957 [livM], BRA1175 [livG]) + BR1791 [livH] group (BR1791 [livH], BRA0025 [livH], BRA0393 [livH], BRA0649 [livH], BRA0956 [livH], BRA1174 [livH], BRA1194 [livH]) + BR0014 [livK] group (BR0014 [livK], BR1293 [livK], BR1782 [livK], BR1785 [livK], BRA0024 [livK], BRA0392 [livK], BRA0400 [livK], BRA0648 [livK], BRA0953 [livK], BRA1173 [livK], BRA1193 [livK]) (relation type not given)
  Melibiose/Raffinose/Isomaltotriose is linked to the complex of BR0238 [msmX]/BRA0745 [msmX]/BRA1183 [msmX] + BRA0519 [msmG] + BRA0518 [msmF] + BRA0516 [msmE] (relation type not given)
  Mannitol/D-Sorbitol is linked to BRA0307 [malK] group (relation type not given)
  D-Methionine is linked to the complex of BRA0961 [metN] + BRA0962 [metI] + BR2175 [metQ]/BRA0960 [metQ] (relation type not given)
  Sucrose/Maltose/alpha,alpha-Trehalose is linked to BR0238 [msmX]/BRA0745 [msmX]/BRA1183 [msmX] (relation type not given)
  Oligopeptide is linked to the complex of BRA0534 [oppF] + BRA0535 [oppC] + BRA0536 [oppB] + BRA0537 [oppA]/BRA0538 [oppA] (relation type not given)
  Dipeptide/Heme/5-Aminolevulinate is linked to the complex of BR1582 [dppF] + BR1583 [dppD] + BR1584 [dppC] + BR1585 [dppB] (relation type not given)
  alpha,alpha-Trehalose/Maltose is linked to the complex of BRA0307 [malK]/BRA0521 [malK] + BRA0306 [thuG] + BRA0305 [thuF] + BRA0304 [thuE] (relation type not given)
  Nickel(2+) is linked to the complex of nikE + nikD + nikC + nikB + BRA0804 [nikA] (relation type not given)
  Cellobiose is linked to BR0238 [msmX]/BRA0745 [msmX]/BRA1183 [msmX] (relation type not given)
  alpha-1,5-L-Arabinobiose/alpha-1,5-L-Arabinotriose/alpha-1,5-L-Arabinotetraose is linked to BR0238 [msmX]/BRA0745 [msmX]/BRA1183 [msmX] (relation type not given)
  Chitobiose is linked to BR0238 [msmX]/BRA0745 [msmX]/BRA1183 [msmX] (relation type not given)
  Phospholipid is linked to the complex of BR1020 [mlaF] + BR1019 [mlaE] + BR1021 [mlaD] (relation type not given)
  D-Glucose/D-Mannose is linked to the complex of BR0238 [msmX]/BRA0745 [msmX]/BRA1183 [msmX] + BRA0691 [gtsC] + BRA0692 [gtsB] + BRA0693 [gtsA] (relation type not given)
  Adenosine/Inosine/Uridine is linked to the complex of BRA0010 [bmpA]/BRA0567 [bmpA] + BRA0007 [nupC]/BRA0568 [nupC] + BRA0009 [nupA]/BRA0570 [nupA] + BRA0008 [nupB]/BRA0569 [nupB] (relation type not given)
  D-Xylose is linked to the complex of xylG/BRA0266 [xylG] + xylH/BRA0267 [xylH] + xylF/BRA0265 [xylF] (relation type not given)
  AI-2/D-Ribose/D-Xylose is linked to the complex of rbsA-1/rbsA-4 + rbsC-1/rbsC-4/rbsC-5 + rbsB-1/rbsB-3 (relation type not given)
  Erythritol is linked to the complex of rbsA-3 + rbsC-3 + rbsB-2 (relation type not given)
  Xylitol is linked to the complex of rbsA-2 + rbsC-2 + BR1630 [xltC] (relation type not given)
  sn-Glycerol 3-phosphate is linked to the complex of ugpC + ugpE + ugpA + ugpB (relation type not given)

Genes
  BR1330: sulfate ABC transporter, sulfate-binding protein, putative [K02048]
  BR0107: sulfate ABC transporter, sulfate-binding protein [K23163]
  BR0108: sulfate ABC transporter, permease protein [K02046]
  BR1329: sulfate ABC transporter, permease protein, putative [K02046]
  cysW-1 (BR0109): sulfate ABC transporter, permease protein [K02047]
  cysW-2 (BR1328): sulfate ABC transporter, permease protein [K02047]
  BR0110: sulfate ABC transporter, ATP-binding protein, putative [K02045; EC 7.3.2.3]
  BRA0284: ABC transporter, periplasmic binding protein, putative [K15553]
  BRA1186: taurine ABC transporter, taurine-binding protein [K15553]
  BRA0285: ABC transporter, permease protein [K15554]
  BRA1188: taurine ABC transporter, permease protein [K15554]
  BRA0286: ABC transporter, ATP binding protein [K15555; EC 7.6.2.14]
  BRA1187: taurine ABC transporter, ATP-binding protein [K15555; EC 7.6.2.14]
  BR0213: ABC transporter, periplasmic substrate-binding protein, putative [K15598]
  BR0211: ABC transporter, permease protein [K15599]
  modA (BRA0088): molybdenum ABC transporter, periplasmic molybdenum-binding protein [K02020]
  modB (BRA0089): molybdenum ABC transporter, permease protein [K02018]
  modC (BRA0090): molybdenum ABC transporter, ATP-binding protein [K02017; EC 7.3.2.5]
  BRA0700: iron compound ABC transporter, periplasmic iron compound-binding protein, putative [K02012]
  BRA0720: ABC transporter, periplasmic substrate-binding protein [K02012]
  BRA0699: iron compound ABC transporter, permease protein, putative [K02011]
  BRA0719: ABC transporter, permease protein [K02011]
  BRA0701: iron compound ABC transporter, ATP-binding protein, putative [K02010; EC 7.2.2.7]
  BRA0718: ABC transporter, ATP-binding protein [K02010; EC 7.2.2.7]
  thiB (BR1757): thiamine ABC transporter, thiamine-binding periplasmic binding protein [K02064]
  thiP (BR1758): thiamine ABC transporter, permease protein [K02063]
  BR1759: thiamine ABC transporter, ATP-binding protein, putative [K02062; EC 7.6.2.15]
  BR1612: spermidine/putrescine ABC transporter, periplasmic spermidine/putrescine-binding protein, putative [K11073]
  BR1609: spermidine/putrescine ABC transporter, permease protein, putative [K11074]
  BR1610: spermidine/putrescine ABC transporter, permease protein [K11075]
  BR1611: spermidine/putrescine ABC transporter, ATP-binding protein [K11076; EC 7.6.2.16]
  BRA1105: polyamine ABC transporter, permease protein [K11078]
  BRA1106: polyamine ABC transporter, permease protein, putative [K11079]
  BR1579: glycine betaine/L-proline ABC transporter, periplasmic glycine betaine-binding protein, putative [K02002]
  BRA0738: glycine betaine/L-proline ABC transporter, periplasmic glycine betaine-binding protein, putative [K02002]
  BR1580: glycine betaine/L-proline ABC transporter, permease protein, putative [K02001]
  BRA0739: glycine betaine/L-proline ABC transporter, permease protein, putative [K02001]
  BR1581: glycine betaine/L-proline ABC transporter, ATP-binding protein, putative [K02000; EC 7.6.2.9]
  BRA0740: glycine betaine/L-proline ABC transporter, ATP-binding protein [K02000; EC 7.6.2.9]
  BR0225: ABC transporter, periplasmic substrate-binding protein, putative [K05845]
  BR0222: ABC transporter, permease protein [K05846]
  BR0224: ABC transporter, permease protein [K05846]
  BR0223: ABC transporter, ATP-binding protein [K05847; EC 7.6.2.9]
  BRA0307: sugar ABC transporter, ATP-binding protein [K10111; EC 7.5.2.-]
  BRA0521: sugar ABC transporter, ATP-binding protein [K10111; EC 7.5.2.-]
  BR0238: sugar ABC transporter, ATP-binding protein [K10112; EC 7.5.2.-]
  BRA0745: sugar ABC transporter, ATP-binding protein, putative [K10112; EC 7.5.2.-]
  BRA1183: sugar ABC transporter, ATP-binding protein, putative [K10112; EC 7.5.2.-]
  BRA0516: sugar ABC transporter, periplasmic sugar-binding protein [K10117]
  BRA0518: sugar ABC transporter, permease protein [K10118]
  BRA0519: sugar ABC transporter, permease protein [K10119]
  BRA0304: sugar ABC transporter, periplasmic sugar-binding protein [K10236]
  BRA0305: sugar ABC transporter, permease protein [K10237]
  BRA0306: sugar ABC transporter, permease protein [K10238]
  BRA0937: sugar ABC transporter, periplasmic sugar-binding protein [K10546]
  BRA0935: sugar ABC transporter, permease protein [K10547]
  BRA0936: sugar ABC transporter, ATP-binding protein [K10548; EC 7.5.2.-]
  BR1021: ABC transporter, periplasmic substrate-binding protein, putative [K02067]
  BR1019: toulene ABC transporter, permease protein, putative [K02066]
  BR1020: ABC transporter, ATP-binding protein [K02065]
  BRA0010: lipoprotein, Bmp family [K07335]
  BRA0567: bmp family protein [K07335]
  BRA0008: ABC transporter, permease protein, putative [K23535]
  BRA0569: ABC transporter, permease protein [K23535]
  BRA0007: ABC transporter, permease protein [K23536]
  BRA0568: ABC transporter, permease protein [K23536]
  BRA0009: ABC transporter, ATP-binding protein [K23537]
  BRA0570: ABC transporter, ATP-binding protein [K23537]
  BRA0693: sugar ABC transporter, periplasmic sugar-binding protein [K17315]
  BRA0692: sugar ABC transporter, permease protein, putative [K17316]
  BRA0691: sugar ABC transporter, permease protein, putative [K17317]
  rbsB-1 (BR0544): ribose ABC transporter, periplasmic D-ribose-binding protein [K10439]
  rbsB-3 (BRA0996): ribose ABC transporter, periplasmic D-ribose-binding protein [K10439]
  rbsC-1 (BR0543): ribose ABC transporter, permease protein [K10440]
  rbsC-4 (BRA0993): ribose ABC transporter, permease protein [K10440]
  rbsC-5 (BRA0994): ribose ABC transporter, permease protein [K10440]
  rbsA-1 (BR0542): ribose ABC transporter, ATP-binding protein [K10441; EC 7.5.2.7]
  rbsA-4 (BRA0995): ribose ABC transporter, ATP-binding protein [K10441; EC 7.5.2.7]
  BRA0265: sugar ABC transporter, periplasmic sugar-binding protein, putative [K10543]
  xylF (BRA1150): D-xylose ABC transporter, periplasmic D-xylose-binding protein [K10543]
  BRA0267: sugar ABC transporter, permease protein [K10544]
  xylH (BRA1152): D-xylose ABC transporter, permease protein [K10544]
  BRA0266: sugar ABC transporter, ATP-binding protein, putative [K10545; EC 7.5.2.10]
  xylG (BRA1151): D-xylose ABC transporter, ATP-binding protein [K10545; EC 7.5.2.10]
  rbsB-2 (BRA0858): ribose ABC transporter, periplasmic D-ribose-binding protein [K17202]
  rbsC-3 (BRA0859): ribose ABC transporter, permease protein [K17203]
  rbsA-3 (BRA0860): ribose ABC transporter, ATP-binding protein [K17204]
  BR1630: sugar-binding transcriptional regulator, LacI family [K17205]
  rbsC-2 (BR1631): ribose ABC transporter, permease protein [K17206]
  rbsA-2 (BR1632): ribose ABC transporter, ATP-binding protein [K17207]
  ugpB (BRA0655): glycerol-3-phosphate ABC transporter, periplasmic glycerol-3-phosphate-binding protein [K05813]
  ugpA (BRA0656): glycerol-3-phosphate ABC transporter, permease protein [K05814]
  ugpE (BRA0657): glycerol-3-phosphate ABC transporter, permease protein [K05815]
  ugpC (BRA0658): glycerol-3-phosphate ABC transporter, ATP-binding protein [K05816; EC 7.6.2.10]
  BR2138: phosphate ABC transporter, phosphate-binding protein [K02040]
  pstC (BR2139): phosphate ABC transporter, permease protein [K02037]
  BR2140: phosphate ABC transporter, permease protein [K02038]
  pstB (BR2141): phosphate ABC transporter, ATP-binding protein [K02036; EC 7.3.2.1]
  BR0741: amino acid ABC transporter, periplasmic amino acid-binding protein [K09969]
  BRA0948: amino acid ABC transporter, periplasmic amino acid-binding protein [K09969]
  BR0743: amino acid ABC transporter, permease protein [K09970]
  BR0744: amino acid ABC transporter, permease protein [K09971]
  BR0745: amino acid ABC transporter, ATP-binding protein [K09972; EC 7.4.2.1]
  BR1959: amino acid ABC transporter, ATP-binding protein [K09972; EC 7.4.2.1]
  fliY (BRA0682): amino acid ABC transporter, periplasmic amino acid-binding protein [K02424]
  BRA0683: amino acid ABC transporter, permease protein [K10009]
  BRA0684: amino acid ABC transporter, ATP-binding protein [K10010; EC 7.4.2.1]
  BR0014: branched-chain amino acid ABC transporter, perisplasmic amino acid-binding protein, putative [K01999]
  BR1293: branched-chain amino acid ABC transporter, periplasmic amino acid-binding protein, putative [K01999]
  BR1782: branched-chain amino acid ABC transporter, periplasmic amino acid-binding protein, putative [K01999]
  BR1785: branched-chain amino acid ABC transporter, periplasmic amino acid-binding protein, putative [K01999]
  BRA0024: branched chain amino acid ABC transporter, periplasmic amino acid-binding protein, putative [K01999]
  BRA0392: branched-chain amino acid ABC transporter, periplasmic amino acid-binding protein, putative [K01999]
  BRA0400: branched-chain amino acid ABC transporter, periplasmic amino acid-binding protein, putative [K01999]
  BRA0648: amino acid ABC transporter, periplasmic amino-acid binding protein [K01999]
  BRA0953: branched-chain amino acid ABC transporter, periplasmic amino acid-binding protein, putative [K01999]
  BRA1173: branched-chain amino acid ABC transporter, periplasmic amino acid-binding protein, putative [K01999]
  BRA1193: branched-chain amino acid ABC transporter, periplasmic amino acid-binding protein, putative [K01999]
  BR1791: branched-chain amino acid ABC transporter, permease protein [K01997]
  BRA0025: branched-chain amino acid ABC transporter, permease protein [K01997]
  BRA0393: branched-chain amino acid ABC transporter, permease protein [K01997]
  BRA0649: branched-chain amino acid ABC transporter, permease protein [K01997]
  BRA0956: branched-chain amino acid ABC transporter, permease protein [K01997]
  BRA1174: branched-chain amino acid ABC transporter, permease protein [K01997]
  BRA1194: branched-chain amino acid ABC transporter, permease protein [K01997]
  BR1790: branched-chain amino acid ABC transporter, permease protein [K01998]
  BRA0026: branched-chain amino acid ABC transporter, permease protein [K01998]
  BRA0650: branched-chain amino acid ABC transporter, permease protein [K01998]
  BRA0957: branched-chain amino acid ABC transporter, permease protein [K01998]
  BRA1175: branched chain amino acid ABC transporter, ATP-binding/permease protein [K01995, K01998]
  BR1789: branched-chain amino acid ABC transporter, ATP-binding protein [K01995]
  BRA0027: branched-chain amino acid ABC transporter, ATP-binding protein [K01995]
  BRA0651: branched-chain amino acid ABC transporter, ATP-binding protein [K01995]
  BRA0954: branched-chain amino acid ABC transporter, ATP-binding protein [K01995]
  BRA1196: branched-chain amino acid ABC transporter, ATP-binding protein [K01995]
  BRA0028: branched-chain amino acid ABC transporter, ATP-binding protein [K01996]
  BRA0395: branched-chain amino acid ABC transporter, ATP-binding protein [K01996]
  BRA0652: branched-chain amino acid ABC transporter, ATP-binding protein [K01996]
  BRA0955: branched-chain amino acid ABC transporter, ATP-binding protein LivF, putative [K01996]
  BRA1176: branched-chain amino acid ABC transporter, ATP-binding protein [K01996]
  BRA1197: branched-chain amino acid ABC transporter, ATP-binding protein [K01996]
  BR2175: lipoprotein, YaeC family [K02073]
  BRA0960: lipoprotein, YaeC family [K02073]
  BRA0962: ABC transporter, permease protein [K02072]
  BRA0961: ABC transporter, ATP-binding protein [K02071]
  BRA0537: oligopeptide ABC transporter, periplasmic oligopeptide-binding protein [K15580]
  BRA0538: oligopeptide ABC transporter, periplasmic oligopeptide-binding protein [K15580]
  BRA0536: oligopeptide ABC transporter, permease protein [K15581]
  BRA0535: oligopeptide ABC transporter, permease protein [K15582]
  BRA0534: ABC transporter, ATP-binding protein [K10823, K15583]
  BR1585: dipeptide ABC transporter, permease protein [K12369]
  BR1584: dipeptide ABC transporter, permease protein [K12370]
  BR1583: dipeptide ABC transporter, ATP-binding protein, putative [K12371]
  BR1582: dipeptide ABC transporter, ATP-binding protein, putative [K12372]
  BRA0804: nickel ABC transporter, nickel-binding protein, putative [K15584]
  nikB (BRA0803): nickel ABC transporter, permease protein [K15585]
  nikC (BRA0802): nickel ABC transporter, permease protein [K15586]
  nikD (BRA0801): nickel ABC transporter, ATP-binding protein [K15587; EC 7.2.2.11]
  nikE (BRA0800): nickel ABC transporter, ATP-binding protein [K10824; EC 7.2.2.11]
  BR0009: ABC transporter, periplasmic substrate-binding protein, putative [K13893]

Compounds on the reference map, across all species
Orthophosphate; L-Glutamate; D-Glucose; Heme; Manganese; Glycine; Zinc cation; L-Alanine; L-Lysine; L-Aspartate; Glutathione; Sulfate; L-Arginine; L-Glutamine; L-Serine; Copper; L-Ornithine; L-Phenylalanine; Urea; Nitrite; Sucrose; sn-Glycerol 3-phosphate; D-Fructose; Oligopeptide; Dipeptide; Choline; Glycerol; Biotin; D-Ribose; L-Leucine; Putrescine; L-Histidine; myo-Inositol; N-Acetyl-D-glucosamine; L-Proline; L-Amino acid; D-Mannose; Cobalt ion; D-Xylose; L-Valine; Cellobiose; L-Threonine; Maltose; Adenosine; Lactose; Nitrate; Taurine; Riboflavin; L-Arabinose; HCO3-; Nickel; Inosine; Uridine; Spermidine; Thiosulfate; Deoxyguanosine; D-Galacturonate; Lipopolysaccharide; Thiamine; Xylitol; Guanosine; Mannitol; L-Isoleucine; 5-Aminolevulinate; Pectate; Cytidine; Carnitine; L-Cystine; Raffinose; Erythritol; Deoxyuridine; Deoxyadenosine; Betaine; D-Sorbitol; D-Methionine; Phospholipid; Deoxycytidine; Choline sulfate; Cyclomaltodextrin; alpha,alpha-Trehalose; Orthophosphoric monoester; Hydroxyproline; Inositol 1-phosphate; 4-Trimethylammoniobutanoate; 4-Amino-5-hydroxymethyl-2-methylpyrimidine; Sodium cation; Cyanate; D-Allose; Phthalate; Xylobiose; Bacitracin; Chitobiose; Nopaline; D-Rhamnose; Xanthosine; Lipoprotein; Maltotriose; Maltodextrin; Oleandomycin; Isomaltotriose; Digalacturonate; 2-Aminoethylphosphonate; Galactose oligosaccharide; Methyl beta-D-galactoside; (E)-4-(Trimethylammonio)but-2-enoate; Octopine; Ciprofloxacin; Melibiose; Deoxyinosine; Vitamin B12; Fe(III)hydroxamate; Fe(III)dicitrate; Fe-enterobactin; Molybdate; Norfloxacin; Capsular polysaccharide; Lipo-oligosaccharide; Teichoic acid; Hemine; Sparfloxacin; Moxifloxacin; Polymyxin B; Colistin sulfate; Fe2+; Fe3+; Alkanesulfonate; Coelichelin; AI-2; Mannopine; Nickel(2+); N-Formyl-4-amino-5-aminomethyl-2-methylpyrimidine; alpha-1,5-L-Arabinobiose; alpha-1,5-L-Arabinotriose; alpha-1,5-L-Arabinotetraose; Aldotetraouronic acid; Tungstate; D-Galactofuranose; S-Methyl-L-cysteine; Maltotetraose

The pathway described above: ABC transporters - Brucella suis 1330
KEGG pathway bms02010
Class: Environmental Information Processing > Membrane transport

The ATP-binding cassette (ABC) transporters form one of the largest known protein families, and are widespread in bacteria, archaea, and eukaryotes. They couple ATP hydrolysis to active transport of a wide variety of substrates such as ions, sugars, lipids, sterols, peptides, proteins, and drugs. The structure of a prokaryotic ABC transporter usually consists of three components; typically two integral membrane proteins each having six transmembrane segments, two peripheral proteins that bind and hydrolyze ATP, and a periplasmic (or lipoprotein) substrate-binding protein. Many of the genes for the three components form operons as in fact observed in many bacterial and archaeal genomes. On the other hand, in a typical eukaryotic ABC transporter, the membrane spanning protein and the ATP-binding protein are fused, forming a multi-domain protein with the membrane-spanning domain (MSD) and the nucleotide-binding domain (NBD).
